Organism: Cardamine hirsuta
Source: MapMan bin assignment (PLAZA 5.0)

Genes assigned to this bin (1):
- CARHR109120

MapMan bin: RNA processing > pre-mRNA splicing > U2-type-intron-specific major spliceosome > U2 small nuclear ribonucleoprotein particle (snRNP) > splicing factor 3B complex > component SF3B4
Identifier: 16.2.1.2.4.4
Parent bin: RNA processing > pre-mRNA splicing > U2-type-intron-specific major spliceosome > U2 small nuclear ribonucleoprotein particle (snRNP) > splicing factor 3B complex
